# Teichoic acid biosynthesis - Escherichia coli BL21(DE3)
KEGG pathway ebl00552
Organism: Escherichia coli BL21(DE3) (Prokaryotes > Bacteria > Enterobacteria > Escherichia)
Derived from the reference map by orthology, which does not show that the pathway is active here.
Class: Metabolism > Glycan biosynthesis and metabolism

Teichoic acids (TAs) are a class of cell surface glycopolymers found in the cell wall of Gram-positive bacteria. They are anionic polymers consisting of glycerol phosphate (GroP) or ribitol phosphate (RboP) repeat units linked by phosphodiester bonds. There are two types of teichoic acids: wall teichoic acid (WTA), which is attached to peptidoglycan by a disaccharide linkage unit, and lipoteichoic acid (LTA), which is attached to the plasma membrane by the Glc-DAG anchor. The repat units of both WTA and LTA may further be modified by glycosyl residues and/or D-alanine esters, generating structural variations.

Reactions:
  di-trans,poly-cis-Undecaprenyl diphosphate => di-trans,poly-cis-Undecaprenyl phosphate. di-trans,poly-cis-Undecaprenyl diphosphate + H2O <=> di-trans,poly-cis-Undecaprenyl phosphate + Orthophosphate (R05627, EC 3.6.1.27). Catalysed by undecaprenyl-diphosphatase: bacA (ECD_02927); undecaprenyl-diphosphatase: ybjG (ECD_00808).
  UDP-N-acetyl-D-glucosamine + di-trans,poly-cis-Undecaprenyl phosphate => N-Acetyl-alpha-D-glucosaminyl-diphospho-ditrans,octacis-undecaprenol. UDP-N-acetyl-D-glucosamine + di-trans,poly-cis-Undecaprenyl phosphate <=> N-Acetyl-alpha-D-glucosaminyl-diphospho-ditrans,octacis-undecaprenol + UMP (R12859, EC 2.7.8.33). Catalysed by UDP-GlcNAc:undecaprenyl-phosphate/decaprenyl-phosphate GlcNAc-1-phosphate transferase: wecA (ECD_03662).
